Organism: Aquabacterium commune. Proteins placed by automatic annotation (unreviewed entries).

Member: aconitate hydratase (EC 4.2.1.3); 2-methylisocitrate dehydratase (EC 4.2.1.99). Genes: EV672_101286 (A0A4R6RNI6)
  citrate = D-threo-isocitrate [RHEA:10336]
  (2S,3R)-3-hydroxybutane-1,2,3-tricarboxylate = 2-methyl-cis-aconitate + H2O [RHEA:17941]
Member: methylisocitrate lyase (EC 4.1.3.30). Genes: prpB (EV672_101281, A0A4R6RPT7)
  (2S,3R)-3-hydroxybutane-1,2,3-tricarboxylate = pyruvate + succinate [RHEA:16809]

Pathway: propanoate degradation (organic acid metabolism) in Aquabacterium commune.
